# Protein biosynthesis > ribosome biogenesis > small ribosomal subunit (SSU) > SSU processome > pre-40S ribosomal subunit nuclear assembly > UtpC module > assembly factor (UTP22)

Organism: Brachypodium distachyon
Source: MapMan bin assignment (PLAZA 5.0)

Genes assigned to this bin (1):
- LOC100844306 (nucleolar protein 6)

Identifier: 17.1.3.2.1.4.1
Parent bin: Protein biosynthesis > ribosome biogenesis > small ribosomal subunit (SSU) > SSU processome > pre-40S ribosomal subunit nuclear assembly > UtpC module
